Histidine biosynthesis in Eleftheria terrae P9846-PB

Genome GCF_030419005.1 (Betaproteobacteria); 10 of 11 orthologous groups present.

- PrsA, Phosphoribosylpyrophosphate synthetase (COG0462; EC 2.7.6.1): N7L95_RS19685 (WP_301256945.1, 320 aa)
- HisG, ATP phosphoribosyltransferase (COG0040; EC 2.4.2.17): N7L95_RS10520 (WP_301259775.1, 213 aa)
- HisI2, Phosphoribosyl-ATP pyrophosphohydrolase (COG0140; EC 3.6.1.31): N7L95_RS10480 (WP_301259766.1, 107 aa)
- HisI1, Phosphoribosyl-AMP cyclohydrolase (COG0139; EC 3.5.4.19): N7L95_RS10485 (WP_301259767.1, 129 aa)
- HisA, Phosphoribosylformimino-5-aminoimidazole carboxamide ribonucleotide (ProFAR) isomerase (COG0106; EC 5.3.1.16): N7L95_RS10495 (WP_301259769.1, 248 aa)
- HisF, Imidazole glycerol-phosphate, synthase subunit (COG0107; EC 4.3.2.10): N7L95_RS10490 (WP_301259768.1, 252 aa)
- HisH, Imidazole glycerol-phosphate synthase, glutamine amidotransferase subunit (COG0118; EC 4.3.2.10): N7L95_RS10500 (WP_301259770.1, 214 aa)
- HisB2, Imidazole glycerol-phosphate dehydratase (COG0131; EC 4.2.1.19): N7L95_RS10505 (WP_301259771.1, 202 aa)
- HisB1/GmhB, Histidinol phosphatase, HAD superfamily (COG0241; EC 3.1.3.15): N7L95_RS07915 (WP_301259278.1, 216 aa), N7L95_RS10875 (WP_301259841.1, 200 aa), N7L95_RS10880 (WP_301260125.1, 201 aa)
- HisD, Histidinol dehydrogenase (COG0141; EC 1.1.1.23): N7L95_RS10515 (WP_301259774.1, 442 aa)
Not found in this genome: HIS2 (COG1387)
